L-histidine biosynthesis in Methylobacter tundripaludum SV96

Class: Amino-acid biosynthesis. Proteins placed by automatic annotation (unreviewed entries).

Sub-pathway: L-histidine from 5-phospho-alpha-D-ribose 1-diphosphate
Step 1 of 9: ATP phosphoribosyltransferase (EC 2.4.2.17). Genes: hisG (Mettu_0178, G3ITK9)
  1-(5-phospho-beta-D-ribosyl)-ATP + diphosphate = 5-phospho-alpha-D-ribose 1-diphosphate + ATP [RHEA:18473]
Step 2 of 9: phosphoribosyl-ATP diphosphatase (EC 3.6.1.31). Genes: hisE (Mettu_1668, G3IV41)
  1-(5-phospho-beta-D-ribosyl)-ATP + H2O = 1-(5-phospho-beta-D-ribosyl)-5'-AMP + diphosphate + H(+) [RHEA:22828]
Step 3 of 9: phosphoribosyl-AMP cyclohydrolase (EC 3.5.4.19); phosphoribosyl-ATP diphosphatase (EC 3.6.1.31). Genes: hisI (Mettu_1667, G3IV40)
  1-(5-phospho-beta-D-ribosyl)-5'-AMP + H2O = 1-(5-phospho-beta-D-ribosyl)-5-[(5-phospho-beta-D-ribosylamino)methylideneamino]imidazole-4-carboxamide [RHEA:20049]
  1-(5-phospho-beta-D-ribosyl)-ATP + H2O = 1-(5-phospho-beta-D-ribosyl)-5'-AMP + diphosphate + H(+) [RHEA:22828]
Step 4 of 9: 1-(5-phosphoribosyl)-5-[(5-phosphoribosylamino)methylideneamino]imidazole-4-carboxamide isomerase (EC 5.3.1.16). Genes: hisA (Mettu_1665, G3IV38)
  1-(5-phospho-beta-D-ribosyl)-5-[(5-phospho-beta-D-ribosylamino)methylideneamino]imidazole-4-carboxamide = 5-[(5-phospho-1-deoxy-D-ribulos-1-ylimino)methylamino]-1-(5-phospho-beta-D-ribosyl)imidazole-4-carboxamide [RHEA:15469]
Step 5 of 9: imidazole glycerol-phosphate synthase (EC 4.3.2.10). Genes: hisF (Mettu_1666, G3IV39)
  5-[(5-phospho-1-deoxy-D-ribulos-1-ylimino)methylamino]-1-(5-phospho-beta-D-ribosyl)imidazole-4-carboxamide + L-glutamine = D-erythro-1-(imidazol-4-yl)glycerol 3-phosphate + 5-amino-1-(5-phospho-beta-D-ribosyl)imidazole-4-carboxamide + L-glutamate + H(+) [RHEA:24793]
Step 5 of 9: imidazole glycerol-phosphate synthase (EC 4.3.2.10); glutaminase (EC 3.5.1.2). Genes: hisH (Mettu_1474, G3IU56), hisH (Mettu_1664, G3IV37)
  5-[(5-phospho-1-deoxy-D-ribulos-1-ylimino)methylamino]-1-(5-phospho-beta-D-ribosyl)imidazole-4-carboxamide + L-glutamine = D-erythro-1-(imidazol-4-yl)glycerol 3-phosphate + 5-amino-1-(5-phospho-beta-D-ribosyl)imidazole-4-carboxamide + L-glutamate + H(+) [RHEA:24793]
  L-glutamine + H2O = L-glutamate + NH4(+) [RHEA:15889]
Step 6 of 9: imidazoleglycerol-phosphate dehydratase (EC 4.2.1.19). Genes: hisB (Mettu_1663, G3IV36)
  D-erythro-1-(imidazol-4-yl)glycerol 3-phosphate = 3-(imidazol-4-yl)-2-oxopropyl phosphate + H2O [RHEA:11040]
Step 7 of 9: histidinol-phosphate transaminase (EC 2.6.1.9). Genes: hisC (Mettu_0176, G3ITK7), hisC (Mettu_2826, G3J1W1)
  L-histidinol phosphate + 2-oxoglutarate = 3-(imidazol-4-yl)-2-oxopropyl phosphate + L-glutamate [RHEA:23744]
Step 9 of 9: histidinol dehydrogenase (EC 1.1.1.23). Genes: hisD (Mettu_0177, G3ITK8)
  L-histidinol + 2 NAD(+) + H2O = L-histidine + 2 NADH + 3 H(+) [RHEA:20641]

Not placed at a step:
Other members. Genes: hisZ (Mettu_2977, G3J2A1)
